Organism: Arabidopsis thaliana
Source: MapMan bin assignment (MapMan store resource 532)

Genes assigned to this bin (1):
- BRK1 (BRICK1)

MapMan bin: Cytoskeleton organisation > microfilament network > actin polymerisation > SCAR/WAVE ARP2/3-activating complex > component BRK1
Identifier: 20.2.2.2.3
Parent bin: Cytoskeleton organisation > microfilament network > actin polymerisation > SCAR/WAVE ARP2/3-activating complex
